Cellular respiration > oxidative phosphorylation > cytochrome c reductase complex > component QCR9
Petunia axillaris, MapMan bin assignment (PLAZA 5.0)

Identifier: 2.4.3.8
Parent bin: Cellular respiration > oxidative phosphorylation > cytochrome c reductase complex

Genes assigned to this bin (1):
- Peaxi162Scf00003g00522
